Organism: Companilactobacillus suantsaicola. Proteins placed by automatic annotation (unreviewed entries).

Sub-pathway: L-seryl-tRNA(Sec) from L-serine and tRNA(Sec)
Step 1 of 1: serine--tRNA ligase (EC 6.1.1.11). Genes: serS (EGT49_07710, A0A4Z0JLA0)
  tRNA(Ser) + L-serine + ATP = L-seryl-tRNA(Ser) + AMP + diphosphate + H(+) [RHEA:12292]
  tRNA(Sec) + L-serine + ATP = L-seryl-tRNA(Sec) + AMP + diphosphate + H(+) [RHEA:42580]

Pathway: selenocysteinyl-tRNA(Sec) biosynthesis (aminoacyl-trna biosynthesis) in Companilactobacillus suantsaicola.
